L-proline biosynthesis in Vibrio casei

Class: Amino-acid biosynthesis. Proteins placed by automatic annotation (unreviewed entries).

Sub-pathway: L-glutamate 5-semialdehyde from L-glutamate
Step 1 of 2: glutamate 5-kinase (EC 2.7.2.11). Genes: proB (CIK83_08900, A0A368LPG4)
  L-glutamate + ATP = L-glutamyl 5-phosphate + ADP [RHEA:14877]
Step 2 of 2: glutamate-5-semialdehyde dehydrogenase (EC 1.2.1.41). Genes: proA (CIK83_08895, A0A368LP79)
  L-glutamate 5-semialdehyde + phosphate + NADP(+) = L-glutamyl 5-phosphate + NADPH + H(+) [RHEA:19541]

Sub-pathway: L-proline from L-glutamate 5-semialdehyde
Step 1 of 1: pyrroline-5-carboxylate reductase (EC 1.5.1.2). Genes: proC (CIK83_09625, A0A368LPK4)
  L-proline + NAD(+) = (S)-1-pyrroline-5-carboxylate + NADH + 2 H(+) [RHEA:14105]
  L-proline + NADP(+) = (S)-1-pyrroline-5-carboxylate + NADPH + 2 H(+) [RHEA:14109]
